L-arginine biosynthesis in Peptoniphilus indolicus ATCC 29427

Class: Amino-acid biosynthesis. Proteins placed by automatic annotation (unreviewed entries).

Sub-pathway: L-arginine from L-ornithine and carbamoyl phosphate
Step 2 of 3: argininosuccinate synthase (EC 6.3.4.5). Genes: argG (HMPREF9129_1970, G4D6E0)
  L-citrulline + L-aspartate + ATP = 2-(N(omega)-L-arginino)succinate + AMP + diphosphate + H(+) [RHEA:10932]
Step 3 of 3: argininosuccinate lyase (EC 4.3.2.1). Genes: argH (HMPREF9129_1969, G4D6D9)
  2-(N(omega)-L-arginino)succinate = fumarate + L-arginine [RHEA:24020]
